fatty acid alpha-oxidation II in Penicillium solitum
Subsystem of Psolitum (Penicillium-GEMs), a genome-scale metabolic model of Penicillium solitum. It holds 3 reactions and 7 genes.
The model file names no subsystems; reactions are grouped by the subsystem or pathway that their identifiers have in BiGG, VMH, KEGG or MetaCyc, so a group may be only a fragment of its pathway.

- CoA + ATP + a 3-methyl-branched 2,3,4-saturated fatty acid => a 3-methyl-branched 2,3,4-saturated fatty acyl-CoA + AMP + diphosphate in the CCO-CYTOSOL. 3-methyl-branched fatty acyl-CoA ligase, encoded by PENSP10T00000007128.
- NAD+ + a 2-methyl branched 2,3,4-saturated fatty aldehyde + H2O => NADH + a 2-methyl branched 2,3,4-saturated fatty acid + 2 H+ in the CCO-CYTOSOL. fatty aldehyde dehydrogenase, encoded by PENSP10T00000003530 or PENSP10T00000006676 or PENSP10T00000010710.
- CoA + a 2-methyl branched 2,3,4-saturated fatty acid + ATP => a 2-methyl branched 2,3,4-saturated fatty acyl-CoA + AMP + diphosphate in the CCO-CYTOSOL. no name ENZRXN66-19598, encoded by PENSP10T00000000260 or PENSP10T00000006048 or PENSP10T00000008121.

Genes: PENSP10T00000007128, PENSP10T00000000260, PENSP10T00000006048, PENSP10T00000008121, PENSP10T00000003530, PENSP10T00000006676, PENSP10T00000010710